A KEGG organism pathway
Organism: Pasteurella canis (Prokaryotes > Bacteria > other Gammaproteobacteria > Pasteurella)
Genes are placed on KEGG's reference pathway by orthology. The organism may not use every step.

Genes:
wecA (K7G93_000473): UDP-N-acetylglucosamine--undecaprenyl-phosphate N-acetylglucosaminephosphotransferase [K02851; EC 2.7.8.33, 2.7.8.35]
cysE (K7G93_001757): serine O-acetyltransferase [K00640; EC 2.3.1.30]

The pathway described above: Exopolysaccharide biosynthesis - Pasteurella canis
KEGG pathway pcai00543
Class: Metabolism > Glycan biosynthesis and metabolism

Extracellular polysaccharides or exopolysaccharides (EPS) are diverse macromolecules synthesized by microorganisms and secreted into the surrounding environment. Major parts of biofilms for bacterial communities are formed by exopolysaccharides, such as colonic acid, alginate, Psl polysaccharide, poly-N-acetyl-glucosamine and vibrio polysaccharide. Other examples of EPSs include amylovoran and stewartan in plant-pathogenic bacteria, as well as industrially used xanthan.
